Cysteine Metabolism in Helicobacter bizzozeronii CIII 1
Subsystem of EMBL GEMs Helicobacter bizzozeronii CIII 1, a genome-scale metabolic model of Helicobacter bizzozeronii CIII 1. It holds 8 reactions and 7 genes.
The model file names no subsystems; reactions are grouped by the subsystem or pathway that their identifiers have in BiGG, VMH, KEGG or MetaCyc, so a group may be only a fragment of its pathway.

reaction | equation | compartment | EC | gene rule | PMID
Alanyl aminopeptidase (cys-gly) | Cys-Gly + H2O => L-Cysteine + Glycine | cytosol | 3.4.13.18 | C5684_RS04075 | -
Cysteine synthase  Thiosulfate | O-Acetyl-L-serine + Reduced thioredoxin + Thiosulfate <=> Acetate + L-Cysteine + H+ + Sulfite + Oxidized thioredoxin | cytosol | 2.5.1.47, 2.5.1.49, 4.2.99.8 | - | -
3',5'-bisphosphate nucleotidase | H2O + Adenosine 3',5'-bisphosphate => AMP + Phosphate | cytosol | 3.1.3.7 | - | -
Sulfate adenyltransferase | ATP + GTP + H2O + Sulfate => Adenosine 5'-phosphosulfate + GDP + Phosphate + Diphosphate | cytosol | 2.7.7.4 | tuf | -
Adenylyl-sulfate kinase | Adenosine 5'-phosphosulfate + ATP => ADP + H+ + 3'-Phosphoadenylyl sulfate | cytosol | 2.7.1.25 | C5684_RS04655 | -
Serine O-acetyltransferase | Acetyl-CoA + L-Serine <=> O-Acetyl-L-serine + CoA | cytosol | 2.3.1.30 | epsC | -
Cysteine synthase | O-Acetyl-L-serine + Hydrogen sulfide => Acetate + L-Cysteine + H+ | cytosol | 2.5.1.65 | cysK or WP_041602776.1 | -
O-acetyl-L-serine sulfhydrylase | O-Acetyl-L-serine + Thiosulfate => Acetate + S-Sulfo-L-cysteine | cytosol | 2.5.1.47 | WP_013890109.1 | -

Genes: C5684_RS04655, C5684_RS04075, cysK, WP_041602776.1, tuf, epsC, WP_013890109.1